EMBL GEMs Bifidobacterium stellenboschense DSM 23968: Glycerophospholipid metabolism
Organism: Bifidobacterium stellenboschense DSM 23968
95 reactions and 8 genes.
The model file names no subsystems; reactions are grouped by the subsystem or pathway that their identifiers have in BiGG, VMH, KEGG or MetaCyc, so a group may be only a fragment of its pathway.

- Acetol + H+ + NADH -> (R)-Propane-1,2-diol + NAD+ in the cytosol. Aldose reductase (acetol), no gene assigned.
- 2-dodecanoyl-sn-glycerol 3-phosphate + H2O -> Dodecanoate (n-C12:0) + Glycerol 3-phosphate + 2 H+ in the cytosol. Lysophospholipase L2 (2-acylglycerophosphotidate, n-C12:0) (EC 3.1.1.5), encoded by WP_034529483.1.
- 2-Acyl-sn-glycero-3-phosphoethanolamine (n-C12:0) + ATP + Dodecanoate (n-C12:0) -> AMP + Phosphatidylethanolamine (didodecanoyl, n-C12:0) + Diphosphate in the cytosol. 2-acyl-glycerophospho-ethanolamine acyltransferase (n-C12:0), encoded by WP_034526138.1 or WP_084686142.1.
- 2-Acyl-sn-glycero-3-phosphoglycerol (n-C12:0) + ATP + Dodecanoate (n-C12:0) -> AMP + Phosphatidylglycerol (didodecanoyl, n-C12:0) + Diphosphate in the cytosol. 2-acyl-glycerophospho-glycerol acyltransferase (n-C12:0), encoded by WP_034526138.1 or WP_084686142.1.
- Dodecanoyl-ACP (n-C12:0ACP) + Glycerol 3-phosphate -> 1-dodecanoyl-sn-glycerol 3-phosphate + Acyl carrier protein in the cytosol. Glycerol-3-phosphate acyltransferase (C12:0) (EC 2.3.1.15), no gene assigned.
- 1-dodecanoyl-sn-glycerol 3-phosphate + Dodecanoyl-ACP (n-C12:0ACP) -> Acyl carrier protein + 1,2-didodecanoyl-sn-glycerol 3-phosphate in the cytosol. 1-tetradecanoyl-sn-glycerol 3-phosphate O-acyltransferase (n-C12:0) (EC 2.3.1.51), no gene assigned.
- CTP + H+ + 1,2-didodecanoyl-sn-glycerol 3-phosphate -> CDP-1,2-didodecanoylglycerol + Diphosphate in the cytosol. CDP-diacylglycerol synthetase (n-C12:0) (EC 2.7.7.41), encoded by WP_034528136.1.
- CDP-1,2-didodecanoylglycerol + Glycerol 3-phosphate -> CMP + H+ + Phosphatidylglycerophosphate (didodecanoyl, n-C12:0) in the cytosol. Phosphatidylglycerol synthase (n-C12:0) (EC 2.7.8.5), encoded by WP_034528238.1.
- Glycerol 3-phosphate + Myristoyl-ACP (n-C14:0ACP) -> 1-tetradecanoyl-sn-glycerol 3-phosphate + Acyl carrier protein in the cytosol. Glycerol-3-phosphate acyltransferase (C14:0) (EC 2.3.1.15), no gene assigned.
- 1-tetradecanoyl-sn-glycerol 3-phosphate + Myristoyl-ACP (n-C14:0ACP) -> Acyl carrier protein + 1,2-ditetradecanoyl-sn-glycerol 3-phosphate in the cytosol. 1-tetradecanoyl-sn-glycerol 3-phosphate O-acyltransferase (n-C14:0) (EC 2.3.1.51), no gene assigned.
- CTP + H+ + 1,2-ditetradecanoyl-sn-glycerol 3-phosphate -> CDP-1,2-ditetradecanoylglycerol + Diphosphate in the cytosol. CDP-diacylglycerol synthetase (n-C14:0) (EC 2.7.7.41), encoded by WP_034528136.1.
- CDP-1,2-ditetradecanoylglycerol + Glycerol 3-phosphate -> CMP + H+ + Phosphatidylglycerophosphate (ditetradecanoyl, n-C14:0) in the cytosol. Phosphatidylglycerol synthase (n-C14:0), encoded by WP_034528238.1.
- Glycerol 3-phosphate + Cis-tetradec-7-enoyl-[acyl-carrier protein] (n-C14:1) -> 1-tetradec-7-enoyl-sn-glycerol 3-phosphate + Acyl carrier protein in the cytosol. Glycerol-3-phosphate acyltransferase (C14:1) (EC 2.3.1.15), no gene assigned.
- 1-tetradec-7-enoyl-sn-glycerol 3-phosphate + Cis-tetradec-7-enoyl-[acyl-carrier protein] (n-C14:1) -> Acyl carrier protein + 1,2-ditetradec-7-enoyl-sn-glycerol 3-phosphate in the cytosol. 1-tetradec-7-enoyl-sn-glycerol 3-phosphate O-acyltransferase (n-C14:1) (EC 2.3.1.51), no gene assigned.
- CTP + H+ + 1,2-ditetradec-7-enoyl-sn-glycerol 3-phosphate -> CDP-1,2-ditetradec-7-enoylglycerol + Diphosphate in the cytosol. CDP-diacylglycerol synthetase (n-C14:1) (EC 2.7.7.41), encoded by WP_034528136.1.
- CDP-1,2-ditetradec-7-enoylglycerol + Glycerol 3-phosphate -> CMP + H+ + Phosphatidylglycerophosphate (ditetradec-7-enoyl, n-C14:1) in the cytosol. Phosphatidylglycerol synthase (n-C14:1), encoded by WP_034528238.1.
- Glycerol 3-phosphate + Palmitoyl-ACP (n-C16:0ACP) -> 1-hexadecanoyl-sn-glycerol 3-phosphate + Acyl carrier protein in the cytosol. Glycerol-3-phosphate acyltransferase (C16:0) (EC 2.3.1.15), no gene assigned.
- 1-hexadecanoyl-sn-glycerol 3-phosphate + Palmitoyl-ACP (n-C16:0ACP) -> Acyl carrier protein + 1,2-dihexadecanoyl-sn-glycerol 3-phosphate in the cytosol. 1-hexadecanoyl-sn-glycerol 3-phosphate O-acyltransferase (n-C16:0) (EC 2.3.1.51), encoded by WP_034530403.1.
- CTP + H+ + 1,2-dihexadecanoyl-sn-glycerol 3-phosphate -> CDP-1,2-dihexadecanoylglycerol + Diphosphate in the cytosol. CDP-diacylglycerol synthetase (n-C16:0) (EC 2.7.7.41), encoded by WP_034528136.1.
- CDP-1,2-dihexadecanoylglycerol + Glycerol 3-phosphate -> CMP + H+ + Phosphatidylglycerophosphate (dihexadecanoyl, n-C16:0) in the cytosol. Phosphatidylglycerol synthase (n-C16:0) (EC 2.7.8.5), encoded by WP_034528238.1.
- CDP-1,2-dihexadecanoylglycerol + L-Serine -> CMP + H+ + Phosphatidylserine (dihexadecanoyl, n-C16:0) in the cytosol. Phosphatidylserine syntase (n-C16:0) (EC 2.7.8.8), no gene assigned.
- H+ + Phosphatidylserine (dihexadecanoyl, n-C16:0) -> CO2 + Phosphatidylethanolamine (dihexadecanoyl, n-C16:0) in the cytosol. Phosphatidylserine decarboxylase (n-C16:0) (EC 4.1.1.65), no gene assigned.
- Glycerol 3-phosphate + Cis-hexadec-9-enoyl-[acyl-carrier protein] (n-C16:1) -> 1-hexadec-9-enoyl-sn-glycerol 3-phosphate + Acyl carrier protein in the cytosol. Glycerol-3-phosphate acyltransferase (C16:1) (EC 2.3.1.15), no gene assigned.
- 1-hexadec-9-enoyl-sn-glycerol 3-phosphate + Cis-hexadec-9-enoyl-[acyl-carrier protein] (n-C16:1) -> Acyl carrier protein + 1,2-dihexadec-9-enoyl-sn-glycerol 3-phosphate in the cytosol. 1-hexadec-7-enoyl-sn-glycerol 3-phosphate O-acyltransferase (n-C16:1) (EC 2.3.1.51), no gene assigned.
- CTP + H+ + 1,2-dihexadec-9-enoyl-sn-glycerol 3-phosphate -> CDP-1,2-dihexadec-9-enoylglycerol + Diphosphate in the cytosol. CDP-diacylglycerol synthetase (n-C16:1) (EC 2.7.7.41), encoded by WP_034528136.1.
- CDP-1,2-dihexadec-9-enoylglycerol + Glycerol 3-phosphate -> CMP + H+ + Phosphatidylglycerophosphate (dihexadec-9-enoyl, n-C16:1) in the cytosol. Phosphatidylglycerol synthase (n-C16:1) (EC 2.7.8.5), encoded by WP_034528238.1.
- Glycerol 3-phosphate + Octadecanoyl-ACP (n-C18:0ACP) -> 1-octadecanoyl-sn-glycerol 3-phosphate + Acyl carrier protein in the cytosol. Glycerol-3-phosphate acyltransferase (C18:0) (EC 2.3.1.15), no gene assigned.
- 1-octadecanoyl-sn-glycerol 3-phosphate + Octadecanoyl-ACP (n-C18:0ACP) -> Acyl carrier protein + 1,2-dioctadecanoyl-sn-glycerol 3-phosphate in the cytosol. 1-octadecanoyl-sn-glycerol 3-phosphate O-acyltransferase (n-C18:0) (EC 2.3.1.51), no gene assigned.
- CTP + H+ + 1,2-dioctadecanoyl-sn-glycerol 3-phosphate -> CDP-1,2-dioctadecanoylglycerol + Diphosphate in the cytosol. CDP-diacylglycerol synthetase (n-C18:0) (EC 2.7.7.41), encoded by WP_034528136.1.
- CDP-1,2-dioctadecanoylglycerol + Glycerol 3-phosphate -> CMP + H+ + Phosphatidylglycerophosphate (dioctadecanoyl, n-C18:0) in the cytosol. Phosphatidylglycerol synthase (n-C18:0) (EC 2.7.8.5), encoded by WP_034528238.1.
- CDP-1,2-dioctadecanoylglycerol + L-Serine -> CMP + H+ + Phosphatidylserine (dioctadecanoyl, n-C18:0) in the cytosol. Phosphatidylserine syntase (n-C18:0) (EC 2.7.8.8), no gene assigned.
- H+ + Phosphatidylserine (dioctadecanoyl, n-C18:0) -> CO2 + Phosphatidylethanolamine (dioctadecanoyl, n-C18:0) in the cytosol. Phosphatidylserine decarboxylase (n-C18:0) (EC 4.1.1.65), no gene assigned.
- Glycerol 3-phosphate + Cis-octadec-11-enoyl-[acyl-carrier protein] (n-C18:1) -> 1-octadec-11-enoyl-sn-glycerol 3-phosphate + Acyl carrier protein in the cytosol. Glycerol-3-phosphate acyltransferase (C18:1) (EC 2.3.1.15), no gene assigned.
- 1-octadec-11-enoyl-sn-glycerol 3-phosphate + Cis-octadec-11-enoyl-[acyl-carrier protein] (n-C18:1) -> Acyl carrier protein + 1,2-dioctadec-11-enoyl-sn-glycerol 3-phosphate in the cytosol. 1-octadec-7-enoyl-sn-glycerol 3-phosphate O-acyltransferase (n-C18:1) (EC 2.3.1.51), no gene assigned.
- CTP + H+ + 1,2-dioctadec-11-enoyl-sn-glycerol 3-phosphate -> CDP-1,2-dioctadec-11-enoylglycerol + Diphosphate in the cytosol. CDP-diacylglycerol synthetase (n-C18:1) (EC 2.7.7.41), encoded by WP_034528136.1.
- CDP-1,2-dioctadec-11-enoylglycerol + Glycerol 3-phosphate -> CMP + H+ + Phosphatidylglycerophosphate (dioctadec-11-enoyl, n-C18:1) in the cytosol. Phosphatidylglycerol synthase (n-C18:1) (EC 2.7.8.5), encoded by WP_034528238.1.
- Glycerol 3-phosphate + NAD+ <-> Dihydroxyacetone phosphate + H+ + NADH in the cytosol. Glycerol-3-phosphate dehydrogenase (NAD) (EC 1.1.1.94), encoded by WP_034527356.1.
- 2-tetradecanoyl-sn-glycerol 3-phosphate + H2O -> Glycerol 3-phosphate + 2 H+ + Tetradecanoate (n-C14:0) in the cytosol. Lysophospholipase L2 (2-acylglycerophosphotidate, n-C14:0) (EC 3.1.1.5), encoded by WP_034529483.1.
- 2-Acyl-sn-glycero-3-phosphoethanolamine (n-C14:0) + ATP + Tetradecanoate (n-C14:0) -> AMP + Phosphatidylethanolamine (ditetradecanoyl, n-C14:0) + Diphosphate in the cytosol. 2-acyl-glycerophospho-ethanolamine acyltransferase (n-C14:0), encoded by WP_034526138.1 or WP_084686142.1.
- 2-Acyl-sn-glycero-3-phosphoglycerol (n-C14:0) + ATP + Tetradecanoate (n-C14:0) -> AMP + Phosphatidylglycerol (ditetradecanoyl, n-C14:0) + Diphosphate in the cytosol. 2-acyl-glycerophospho-glycerol acyltransferase (n-C14:0), encoded by WP_034526138.1 or WP_084686142.1.
- 2-tetradec-7-enoyl-sn-glycerol 3-phosphate + H2O -> Glycerol 3-phosphate + 2 H+ + Tetradecenoate (n-C14:1) in the cytosol. Lysophospholipase L2 (2-acylglycerophosphotidate, n-C14:1) (EC 3.1.1.5), encoded by WP_034529483.1.
- 2-Acyl-sn-glycero-3-phosphoethanolamine (n-C14:1) + ATP + Tetradecenoate (n-C14:1) -> AMP + Phosphatidylethanolamine (ditetradec-7-enoyl, n-C14:1) + Diphosphate in the cytosol. 2-acyl-glycerophospho-ethanolamine acyltransferase (n-C14:1), encoded by WP_034526138.1 or WP_084686142.1.
- 2-Acyl-sn-glycero-3-phosphoglycerol (n-C14:1) + ATP + Tetradecenoate (n-C14:1) -> AMP + Phosphatidylglycerol (ditetradec-7-enoyl, n-C14:1) + Diphosphate in the cytosol. 2-acyl-glycerophospho-glycerol acyltransferase (n-C14:1), encoded by WP_034526138.1 or WP_084686142.1.
- 2-hexadecanoyl-sn-glycerol 3-phosphate + H2O -> Glycerol 3-phosphate + 2 H+ + Hexadecanoate (n-C16:0) in the cytosol. Lysophospholipase L2 (2-acylglycerophosphotidate, n-C16:0) (EC 3.1.1.5), encoded by WP_034529483.1.
- 2-Acyl-sn-glycero-3-phosphoethanolamine (n-C16:0) + ATP + Hexadecanoate (n-C16:0) -> AMP + Phosphatidylethanolamine (dihexadecanoyl, n-C16:0) + Diphosphate in the cytosol. 2-acyl-glycerophospho-ethanolamine acyltransferase (n-C16:0) (EC 2.3.1.40), encoded by WP_034526138.1 or WP_084686142.1.
- 2-Acyl-sn-glycero-3-phosphoglycerol (n-C16:0) + ATP + Hexadecanoate (n-C16:0) -> AMP + Phosphatidylglycerol (dihexadecanoyl, n-C16:0) + Diphosphate in the cytosol. 2-acyl-glycerophospho-glycerol acyltransferase (n-C16:0), encoded by WP_034526138.1 or WP_084686142.1.
- 2-hexadec-9-enoyl-sn-glycerol 3-phosphate + H2O -> Glycerol 3-phosphate + 2 H+ + Hexadecenoate (n-C16:1) in the cytosol. Lysophospholipase L2 (2-acylglycerophosphotidate, n-C16:1), encoded by WP_034529483.1.
- 2-Acyl-sn-glycero-3-phosphoethanolamine (n-C16:1) + ATP + Hexadecenoate (n-C16:1) -> AMP + Phosphatidylethanolamine (dihexadec-9enoyl, n-C16:1) + Diphosphate in the cytosol. 2-acyl-glycerophospho-ethanolamine acyltransferase (n-C16:1), encoded by WP_034526138.1 or WP_084686142.1.
- 2-Acyl-sn-glycero-3-phosphoglycerol (n-C16:1) + ATP + Hexadecenoate (n-C16:1) -> AMP + Phosphatidylglycerol (dihexadec-9-enoyl, n-C16:1) + Diphosphate in the cytosol. 2-acyl-glycerophospho-glycerol acyltransferase (n-C16:1), encoded by WP_034526138.1 or WP_084686142.1.
- 2-octadecanoyl-sn-glycerol 3-phosphate + H2O -> Glycerol 3-phosphate + 2 H+ + Octadecanoate (n-C18:0) in the cytosol. Lysophospholipase L2 (2-acylglycerophosphotidate, n-C18:0) (EC 3.1.1.5), encoded by WP_034529483.1.
- 2-Acyl-sn-glycero-3-phosphoethanolamine (n-C18:0) + ATP + Octadecanoate (n-C18:0) -> AMP + Phosphatidylethanolamine (dioctadecanoyl, n-C18:0) + Diphosphate in the cytosol. 2-acyl-glycerophospho-ethanolamine acyltransferase (n-C18:0) (EC 2.3.1.40), encoded by WP_034526138.1 or WP_084686142.1.
- 2-Acyl-sn-glycero-3-phosphoglycerol (n-C18:0) + ATP + Octadecanoate (n-C18:0) -> AMP + Phosphatidylglycerol (dioctadecanoyl, n-C18:0) + Diphosphate in the cytosol. 2-acyl-glycerophospho-glycerol acyltransferase (n-C18:0), encoded by WP_034526138.1 or WP_084686142.1.
- 2-octadec-11-enoyl-sn-glycerol 3-phosphate + H2O -> Glycerol 3-phosphate + 2 H+ + Octadecenoate (n-C18:1) in the cytosol. Lysophospholipase L2 (2-acylglycerophosphotidate, n-C18:1), encoded by WP_034529483.1.
- 2-Acyl-sn-glycero-3-phosphoethanolamine (n-C18:1) + ATP + Octadecenoate (n-C18:1) -> AMP + Phosphatidylethanolamine (dioctadec-11-enoyl, n-C18:1) + Diphosphate in the cytosol. 2-acyl-glycerophospho-ethanolamine acyltransferase (n-C18:1), encoded by WP_034526138.1 or WP_084686142.1.
- 2-Acyl-sn-glycero-3-phosphoglycerol (n-C18:1) + ATP + Octadecenoate (n-C18:1) -> AMP + Phosphatidylglycerol (dioctadec-11-enoyl, n-C18:1) + Diphosphate in the cytosol. 2-acyl-glycerophospho-glycerol acyltransferase (n-C18:1), encoded by WP_034526138.1 or WP_084686142.1.
- 2-Acyl-sn-glycero-3-phosphoethanolamine (n-C16:0) + H2O -> Sn-Glycero-3-phosphoethanolamine + H+ + Hexadecanoate (n-C16:0) in the cytosol. Lysophospholipase L2 (2-acylglycerophosphoethanolamine, n-C16:0) (EC 3.1.1.5), encoded by WP_034529483.1.
- Sn-Glycero-3-phosphoethanolamine + H2O -> Ethanolamine + Glycerol 3-phosphate + H+ in the cytosol. Glycerophosphodiester phosphodiesterase (Glycerophosphoethanolamine) (EC 3.1.4.46), encoded by WP_034529229.1.
- 2-Acyl-sn-glycero-3-phosphoethanolamine (n-C18:0) + H2O -> Sn-Glycero-3-phosphoethanolamine + H+ + Octadecanoate (n-C18:0) in the cytosol. Lysophospholipase L2 (2-acylglycerophosphoethanolamine, n-C18:0) (EC 3.1.1.5), encoded by WP_034529483.1.
- 2-Acyl-sn-glycero-3-phosphoglycerol (n-C12:0) + H2O -> Dodecanoate (n-C12:0) + Glycerophosphoglycerol + H+ in the cytosol. Lysophospholipase L2 (2-acylglycerophosphoglycerol, n-C12:0), encoded by WP_034529483.1.
- Glycerophosphoglycerol + H2O -> Glycerol + Glycerol 3-phosphate + H+ in the cytosol. Glycerophosphodiester phosphodiesterase (Glycerophosphoglycerol) (EC 3.1.4.46), no gene assigned.
- 2-Acyl-sn-glycero-3-phosphoglycerol (n-C14:0) + H2O -> Glycerophosphoglycerol + H+ + Tetradecanoate (n-C14:0) in the cytosol. Lysophospholipase L2 (2-acylglycerophosphoglycerol, n-C14:0), encoded by WP_034529483.1.
- 2-Acyl-sn-glycero-3-phosphoglycerol (n-C14:1) + H2O -> Glycerophosphoglycerol + H+ + Tetradecenoate (n-C14:1) in the cytosol. Lysophospholipase L2 (2-acylglycerophosphoglycerol, n-C14:1), encoded by WP_034529483.1.
- 2-Acyl-sn-glycero-3-phosphoglycerol (n-C16:0) + H2O -> Glycerophosphoglycerol + H+ + Hexadecanoate (n-C16:0) in the cytosol. Lysophospholipase L2 (2-acylglycerophosphoglycerol, n-C16:0), encoded by WP_034529483.1.
- 2-Acyl-sn-glycero-3-phosphoglycerol (n-C16:1) + H2O -> Glycerophosphoglycerol + H+ + Hexadecenoate (n-C16:1) in the cytosol. Lysophospholipase L2 (2-acylglycerophosphoglycerol, n-C16:1), encoded by WP_034529483.1.
- 2-Acyl-sn-glycero-3-phosphoglycerol (n-C18:0) + H2O -> Glycerophosphoglycerol + H+ + Octadecanoate (n-C18:0) in the cytosol. Lysophospholipase L2 (2-acylglycerophosphoglycerol, n-C18:0), encoded by WP_034529483.1.
- 2-Acyl-sn-glycero-3-phosphoglycerol (n-C18:1) + H2O -> Glycerophosphoglycerol + H+ + Octadecenoate (n-C18:1) in the cytosol. Lysophospholipase L2 (2-acylglycerophosphoglycerol, n-C18:1), encoded by WP_034529483.1.
- H2O + Phosphatidylglycerophosphate (didodecanoyl, n-C12:0) -> Phosphatidylglycerol (didodecanoyl, n-C12:0) + Phosphate in the periplasm. Phosphatidylglycerol phosphate phosphatase (periplasm, n-C14:0) (EC 3.1.3.27), no gene assigned.
- H2O + Phosphatidylglycerol (didodecanoyl, n-C12:0) -> 2-Acyl-sn-glycero-3-phosphoglycerol (n-C12:0) + Dodecanoate (n-C12:0) + H+ in the periplasm. Phospholipase A1 (phosphatidylglycerol, n-C12:0) (periplasm), no gene assigned.
- H2O + Phosphatidylglycerophosphate (ditetradecanoyl, n-C14:0) -> Phosphatidylglycerol (ditetradecanoyl, n-C14:0) + Phosphate in the periplasm. Phosphatidylglycerol phosphate phosphatase (periplasm, n-C14:0), no gene assigned.
- H2O + Phosphatidylglycerol (ditetradecanoyl, n-C14:0) -> 2-Acyl-sn-glycero-3-phosphoglycerol (n-C14:0) + H+ + Tetradecanoate (n-C14:0) in the periplasm. Phospholipase A1 (phosphatidylglycerol, n-C14:0) (periplasm), no gene assigned.
- H2O + Phosphatidylglycerophosphate (ditetradec-7-enoyl, n-C14:1) -> Phosphatidylglycerol (ditetradec-7-enoyl, n-C14:1) + Phosphate in the periplasm. Phosphatidylglycerol phosphate phosphatase (periplasm, n-C14:1), no gene assigned.
- H2O + Phosphatidylglycerol (ditetradec-7-enoyl, n-C14:1) -> 2-Acyl-sn-glycero-3-phosphoglycerol (n-C14:1) + H+ + Tetradecenoate (n-C14:1) in the periplasm. Phospholipase A1 (phosphatidylglycerol, n-C14:1) (periplasm), no gene assigned.
- H2O + Phosphatidylglycerophosphate (dihexadecanoyl, n-C16:0) -> Phosphatidylglycerol (dihexadecanoyl, n-C16:0) + Phosphate in the periplasm. Phosphatidylglycerol phosphate phosphatase (periplasm, n-C16:0) (EC 3.1.3.27), no gene assigned.
- H2O + Phosphatidylglycerol (dihexadecanoyl, n-C16:0) -> 2-Acyl-sn-glycero-3-phosphoglycerol (n-C16:0) + H+ + Hexadecanoate (n-C16:0) in the periplasm. Phospholipase A1 (phosphatidylglycerol, n-C16:0) (periplasm), no gene assigned.
- H2O + Phosphatidylglycerophosphate (dihexadec-9-enoyl, n-C16:1) -> Phosphatidylglycerol (dihexadec-9-enoyl, n-C16:1) + Phosphate in the periplasm. Phosphatidylglycerol phosphate phosphatase (periplasm, n-C16:1) (EC 3.1.3.27), no gene assigned.
- H2O + Phosphatidylglycerol (dihexadec-9-enoyl, n-C16:1) -> 2-Acyl-sn-glycero-3-phosphoglycerol (n-C16:1) + H+ + Hexadecenoate (n-C16:1) in the periplasm. Phospholipase A1 (phosphatidylglycerol, n-C16:1) (periplasm), no gene assigned.
- H2O + Phosphatidylglycerophosphate (dioctadecanoyl, n-C18:0) -> Phosphatidylglycerol (dioctadecanoyl, n-C18:0) + Phosphate in the periplasm. Phosphatidylglycerol phosphate phosphatase (periplasm, n-C18:0) (EC 3.1.3.27), no gene assigned.
- H2O + Phosphatidylglycerol (dioctadecanoyl, n-C18:0) -> 2-Acyl-sn-glycero-3-phosphoglycerol (n-C18:0) + H+ + Octadecanoate (n-C18:0) in the periplasm. Phospholipase A1 (phosphatidylglycerol, n-C18:0) (periplasm), no gene assigned.
- H2O + Phosphatidylglycerophosphate (dioctadec-11-enoyl, n-C18:1) -> Phosphatidylglycerol (dioctadec-11-enoyl, n-C18:1) + Phosphate in the periplasm. Phosphatidylglycerol phosphate phosphatase (periplasm, n-C18:1) (EC 3.1.3.27), no gene assigned.
- H2O + Phosphatidylglycerol (dioctadec-11-enoyl, n-C18:1) -> 2-Acyl-sn-glycero-3-phosphoglycerol (n-C18:1) + H+ + Octadecenoate (n-C18:1) in the periplasm. Phospholipase A1 (phosphatidylglycerol, n-C18:1) (periplasm), no gene assigned.
- H2O + 1,2-didodecanoyl-sn-glycerol 3-phosphate -> 2-dodecanoyl-sn-glycerol 3-phosphate + Dodecanoate (n-C12:0) in the periplasm. Phospholipase A1 (phosphatidate, n-C12:0) (periplasm) (EC 3.1.1.32), no gene assigned.
- H2O + 1,2-ditetradecanoyl-sn-glycerol 3-phosphate -> 2-tetradecanoyl-sn-glycerol 3-phosphate + Tetradecanoate (n-C14:0) in the periplasm. Phospholipase A1 (phosphatidate, n-C14:0) (periplasm) (EC 3.1.1.32), no gene assigned.
- H2O + 1,2-ditetradec-7-enoyl-sn-glycerol 3-phosphate -> 2-tetradec-7-enoyl-sn-glycerol 3-phosphate + Tetradecenoate (n-C14:1) in the periplasm. Phospholipase A1 (phosphatidate, n-C14:1) (periplasm) (EC 3.1.1.32), no gene assigned.
- H2O + 1,2-dihexadecanoyl-sn-glycerol 3-phosphate -> 2-hexadecanoyl-sn-glycerol 3-phosphate + Hexadecanoate (n-C16:0) in the periplasm. Phospholipase A1 (phosphatidate, n-C16:0) (periplasm) (EC 3.1.1.32), no gene assigned.
- H2O + 1,2-dihexadec-9-enoyl-sn-glycerol 3-phosphate -> 2-hexadec-9-enoyl-sn-glycerol 3-phosphate + Hexadecenoate (n-C16:1) in the periplasm. Phospholipase A1 (phosphatidate, n-C16:1) (periplasm), no gene assigned.
- H2O + 1,2-dioctadecanoyl-sn-glycerol 3-phosphate -> 2-octadecanoyl-sn-glycerol 3-phosphate + Octadecanoate (n-C18:0) in the periplasm. Phospholipase A1 (phosphatidate, n-C18:0) (periplasm) (EC 3.1.1.32), no gene assigned.
- H2O + 1,2-dioctadec-11-enoyl-sn-glycerol 3-phosphate -> 2-octadec-11-enoyl-sn-glycerol 3-phosphate + Octadecenoate (n-C18:1) in the periplasm. Phospholipase A1 (phosphatidate, n-C18:1) (periplasm), no gene assigned.
- H2O + Phosphatidylethanolamine (didodecanoyl, n-C12:0) -> 2-Acyl-sn-glycero-3-phosphoethanolamine (n-C12:0) + Dodecanoate (n-C12:0) + H+ in the periplasm. Phospholipase A1 (phosphatidylethanolamine, n-C12:0) (periplasm), no gene assigned.
- H2O + Phosphatidylethanolamine (ditetradecanoyl, n-C14:0) -> 2-Acyl-sn-glycero-3-phosphoethanolamine (n-C14:0) + H+ + Tetradecanoate (n-C14:0) in the periplasm. Phospholipase A1 (phosphatidylethanolamine, n-C14:0) (periplasm), no gene assigned.
- H2O + Phosphatidylethanolamine (ditetradec-7-enoyl, n-C14:1) -> 2-Acyl-sn-glycero-3-phosphoethanolamine (n-C14:1) + H+ + Tetradecenoate (n-C14:1) in the periplasm. Phospholipase A1 (phosphatidylethanolamine, n-C14:1) (periplasm), no gene assigned.
- H2O + Phosphatidylethanolamine (dihexadecanoyl, n-C16:0) -> 2-Acyl-sn-glycero-3-phosphoethanolamine (n-C16:0) + H+ + Hexadecanoate (n-C16:0) in the periplasm. Phospholipase A1 (phosphatidylethanolamine, n-C16:0) (periplasm) (EC 3.1.1.32), no gene assigned.
- H2O + Phosphatidylethanolamine (dihexadec-9enoyl, n-C16:1) -> 2-Acyl-sn-glycero-3-phosphoethanolamine (n-C16:1) + H+ + Hexadecenoate (n-C16:1) in the periplasm. Phospholipase A1 (phosphatidylethanolamine, n-C16:1) (periplasm), no gene assigned.
- H2O + Phosphatidylethanolamine (dioctadecanoyl, n-C18:0) -> 2-Acyl-sn-glycero-3-phosphoethanolamine (n-C18:0) + H+ + Octadecanoate (n-C18:0) in the periplasm. Phospholipase A1 (phosphatidylethanolamine, n-C18:0) (periplasm) (EC 3.1.1.32), no gene assigned.
- H2O + Phosphatidylethanolamine (dioctadec-11-enoyl, n-C18:1) -> 2-Acyl-sn-glycero-3-phosphoethanolamine (n-C18:1) + H+ + Octadecenoate (n-C18:1) in the periplasm. Phospholipase A1 (phosphatidylethanolamine, n-C18:1) (periplasm), no gene assigned.
- 5 H+ + 3 NADH + Sulfite -> 3 H2O + Hydrogen sulfide + 3 NAD+ in the cytosol. Sulfite reductase, no gene assigned.

Genes: WP_034526138.1, WP_084686142.1, WP_034530403.1, WP_034528136.1, WP_034527356.1, WP_034529229.1, WP_034529483.1, WP_034528238.1